Adenosylcobalamin biosynthesis in Muriicola soli

Class: Cofactor biosynthesis. Proteins placed by automatic annotation (unreviewed entries).

Sub-pathway: adenosylcobalamin from cob(II)yrinate a,c-diamide
Step 2 of 7: corrinoid adenosyltransferase (EC 2.5.1.17). Genes: EQY75_03565 (A0A411E7L2)
  2 cob(II)yrinate a,c diamide + reduced [electron-transfer flavoprotein] + 2 ATP = 2 adenosylcob(III)yrinate a,c-diamide + 2 triphosphate + oxidized [electron-transfer flavoprotein] + 3 H(+) [RHEA:11528]
  2 cob(II)alamin + reduced [electron-transfer flavoprotein] + 2 ATP = 2 adenosylcob(III)alamin + 2 triphosphate + oxidized [electron-transfer flavoprotein] + 3 H(+) [RHEA:28671]
